Prostaglandin biosynthesis in Edolisoma coerulescens

Class: Lipid metabolism. Proteins placed by automatic annotation (unreviewed entries).

Member: prostaglandin-E synthase (EC 5.3.99.3). Genes: Ptges2 (EDOCOE_R13609, A0A7K9NEP5)
  prostaglandin H2 = prostaglandin E2 [RHEA:12893]
  prostaglandin H2 = (12S)-hydroxy-(5Z,8E,10E)-heptadecatrienoate + malonaldehyde [RHEA:48644]
Member. Genes: Ptgs1 (EDOCOE_R03203, A0A7K9N5R2)
  (9Z,12Z)-octadecadienoate + AH2 + O2 = (9R)-hydroxy-(10E,12Z)-octadecadienoate + A + H2O [RHEA:75447]
  (9Z,12Z)-octadecadienoate + AH2 + O2 = (9S)-hydroxy-(10E,12Z)-octadecadienoate + A + H2O [RHEA:75459]
  (9Z,12Z)-octadecadienoate + AH2 + O2 = (13S)-hydroxy-(9Z,11E)-octadecadienoate + A + H2O [RHEA:75451]
  (9Z,12Z)-octadecadienoate + AH2 + O2 = (13R)-hydroxy-(9Z,11E)-octadecadienoate + A + H2O [RHEA:75455]
